(R)-pantothenate biosynthesis in Corynebacterium vitaeruminis DSM 20294

Class: Cofactor biosynthesis. Proteins placed by automatic annotation (unreviewed entries).

Sub-pathway: (R)-pantoate from 3-methyl-2-oxobutanoate
Step 1 of 2: 3-methyl-2-oxobutanoate hydroxymethyltransferase (EC 2.1.2.11). Genes: panB (B843_08500, W5Y2G7)
  (6R)-5,10-methylene-5,6,7,8-tetrahydrofolate + 3-methyl-2-oxobutanoate + H2O = 2-dehydropantoate + (6S)-5,6,7,8-tetrahydrofolate [RHEA:11824]
Step 2 of 2: 2-dehydropantoate 2-reductase (EC 1.1.1.169). Genes: B843_05155 (W5Y0M7)
  (R)-pantoate + NADP(+) = 2-dehydropantoate + NADPH + H(+) [RHEA:16233]

Sub-pathway: beta-alanine from L-aspartate
Step 1 of 1: aspartate 1-decarboxylase (EC 4.1.1.11). Genes: panD (B843_10645, W5Y3N3)
  L-aspartate + H(+) = beta-alanine + CO2 [RHEA:19497]

Sub-pathway: (R)-pantothenate from (R)-pantoate and beta-alanine
Step 1 of 1: pantoate--beta-alanine ligase (AMP-forming) (EC 6.3.2.1). Genes: panC (B843_08510, W5Y1L2), B843_11175 (W5YAP8)
  (R)-pantoate + beta-alanine + ATP = (R)-pantothenate + AMP + diphosphate + H(+) [RHEA:10912]
